Carbohydrate-active enzymes of one genome, by CAZy family (locus or protein name [GenBank protein]).
Glycoside Hydrolases (GH) in 70 proteins; GlycosylTransferases (GT) in 45 proteins; Polysaccharide Lyases (PL) in 1 proteins; Carbohydrate Esterases (CE) in 5 proteins; Carbohydrate-Binding Modules (CBM) in 12 proteins

GH1
  I8N77_17185 [QPV80517.1]
  I8N77_06595 [QPV83250.1]
  I8N77_05415 [QPV83039.1]
  I8N77_04085 (BglA) [QPV82790.1]
  I8N77_04510 [QPV82867.1]
  I8N77_05330 [QPV83022.1]
  I8N77_11705 [QPV84168.1]
  I8N77_08180 (AscB) [QPV83535.1]
GH2
  I8N77_13450 [QPV79824.1]
  I8N77_14575 [QPV80033.1]
  I8N77_03060 (EbgA) [QPV82602.1]
  I8N77_26205 (LacZ) [QPV84650.1]
GH3
  I8N77_15905 (NagZ) [QPV80276.1]
  I8N77_08220 (BglX) [QPV83543.1]
  I8N77_05890 [QPV83124.1]
GH4
  I8N77_14635 [QPV80043.1]
  I8N77_00075 [QPV82045.1]
  I8N77_00445 [QPV82110.1]
  I8N77_23575 [QPV81690.1]
  I8N77_15000 [QPV80109.1]
  I8N77_13050 [QPV79746.1]
GH5+CBM35
  I8N77_05325 [QPV83021.1]
GH8
  I8N77_01070 [QPV82227.1]
  I8N77_01110 (BcsZ) [QPV82235.1]
GH13
  I8N77_22880 (TreC) [QPV81563.1]
  I8N77_00845 [QPV82185.1]
  I8N77_12345 [QPV84287.1]
  I8N77_09075 (AmyA) [QPV83695.1]
GH18
  I8N77_15170 [QPV80142.1]
GH23
  I8N77_23865 [QPV81742.1]
  I8N77_21890 (SltY) [QPV81380.1]
  I8N77_03735 (MltC) [QPV84424.1]
  I8N77_09700 (EmtA) [QPV83806.1]
  I8N77_06330 (MltF) [QPV83199.1]
GH23+CBM50+CBM50
  I8N77_20690 (MltD) [QPV81159.1]
GH24
  I8N77_15465 [QPV80194.1]
GH31
  I8N77_17160 [QPV80512.1]
  I8N77_00435 (YicI) [QPV82108.1]
GH32
  I8N77_18985 [QPV80840.1]
  I8N77_04450 [QPV82856.1]
GH33
  I8N77_13335 [QPV79803.1]
GH36
  I8N77_25050 [QPV81947.1]
GH37
  I8N77_01170 [QPV82245.1]
  I8N77_09720 [QPV83810.1]
GH42
  I8N77_19535 [QPV80942.1]
  I8N77_23055 [QPV81598.1]
GH43
  I8N77_21265 [QPV81259.1]
GH43+CBM91
  I8N77_22645 [QPV81518.1]
GH53
  I8N77_19540 [QPV80943.1]
GH63
  I8N77_03035 (YgjK) [QPV82597.1]
GH77
  I8N77_01600 (MalQ) [QPV82326.1]
GH78
  I8N77_12075 [QPV84239.1]
  I8N77_12415 [QPV84520.1]
GH102
  I8N77_04870 (MltA) [QPV82933.1]
GH103
  I8N77_05515 (MltB) [QPV83057.1]
GH104
  I8N77_03265 [QPV82638.1]
GH105
  I8N77_09235 [QPV83718.1]
GH108
  I8N77_07705 [QPV83449.1]
  I8N77_10625 [QPV83971.1]
GH127
  I8N77_00820 [QPV82180.1]
GH186
  I8N77_16115 (MdoG) [QPV80313.1]
  I8N77_11790 [QPV84184.1]
GHnc
  I8N77_14690 [QPV80053.1]
  I8N77_00850 [QPV82186.1]
  I8N77_15950 (YceG) [QPV80284.1]
GT2
  I8N77_14545 [QPV80027.1]
  I8N77_23530 (PgaC) [QPV81681.1]
  I8N77_16110 (MdoH) [QPV80312.1]
  I8N77_00630 [QPV82144.1]
  I8N77_00640 [QPV82146.1]
  I8N77_01050 (BcsA) [QPV82223.1]
  I8N77_01315 (ArnC) [QPV82274.1]
  I8N77_01100 (BcsA) [QPV82233.1]
  I8N77_00705 [QPV82159.1]
  I8N77_20525 [QPV81129.1]
GT4
  I8N77_20535 [QPV81131.1]
  I8N77_20530 [QPV81130.1]
  I8N77_00645 [QPV82147.1]
  I8N77_00650 [QPV82148.1]
  I8N77_08565 [QPV83605.1]
  I8N77_08635 [QPV83618.1]
  I8N77_08540 [QPV84468.1]
  I8N77_08640 [QPV83619.1]
GT4+GT4
  I8N77_08630 (WbdA) [QPV83617.1]
GT5
  I8N77_01560 (GlgA) [QPV82318.1]
GT9
  I8N77_00655 (RfaQ) [QPV82149.1]
  I8N77_00685 (RfaF) [QPV82155.1]
  I8N77_00680 (RfaC) [QPV82154.1]
  I8N77_00665 [QPV82151.1]
  I8N77_15325 [QPV84558.1]
GT19
  I8N77_20845 (LpxB) [QPV81181.1]
GT20
  I8N77_09220 (OtsA) [QPV83715.1]
GT26
  I8N77_24595 (RffM) [QPV81865.1]
GT28
  I8N77_21365 (MurG) [QPV81279.1]
GT30
  I8N77_00635 (WaaA) [QPV82145.1]
GT35
  I8N77_01595 (MalP) [QPV82325.1]
  I8N77_16445 [QPV80374.1]
  I8N77_01565 (GlgP) [QPV82319.1]
GT51
  I8N77_21000 (MrcB) [QPV81211.1]
  I8N77_01695 (MrcA) [QPV82345.1]
  I8N77_02445 (MtgA) [QPV82487.1]
  I8N77_06480 (PbpC) [QPV83227.1]
GT56
  I8N77_24605 [QPV81867.1]
GT73
  I8N77_00675 [QPV82153.1]
GT83
  I8N77_01330 (ArnT) [QPV82277.1]
GT119
  I8N77_21370 (FtsW) [QPV81280.1]
  I8N77_18115 (MrdB) [QPV80675.1]
GT120
  I8N77_24600 (WzyE) [QPV81866.1]
GT121
  I8N77_00670 [QPV82152.1]
GTnc
  I8N77_08555 [QPV83603.1]
PL22
  I8N77_04420 [QPV82850.1]
CE4
  I8N77_12630 (PuuE) [QPV84337.1]
CE4+GH153
  I8N77_23525 (PgaB) [QPV81680.1]
CE8
  I8N77_17490 [QPV80575.1]
CE9
  I8N77_17955 (NagA) [QPV80652.1]
CE11
  I8N77_21335 (LpxC) [QPV81273.1]
CBM34+GH13
  I8N77_19985 (MalZ) [QPV81028.1]
CBM41+CBM48+GH13
  I8N77_21015 (PulA) [QPV81214.1]
CBM48+GH13
  I8N77_01545 (GlgB) [QPV82315.1]
  I8N77_01550 (GlgX) [QPV82316.1]
CBM50
  I8N77_04155 [QPV82803.1]
  I8N77_09325 (MepM) [QPV83736.1]
  I8N77_05180 (NlpD) [QPV82993.1]
  I8N77_12885 (LysM) [QPV84381.1]

This is Klebsiella quasipneumoniae KqPF42.